Fatty acid beta-oxidation in Leptospira wolbachii serovar Codice str. CDC

Class: Lipid metabolism. Proteins placed by automatic annotation (unreviewed entries).

Other members. Genes: LEP1GSC195_1930 (R9A987)
